CRISPR-Cas system in Sneathia vaginalis SN35

Genome GCF_000973085.1 (Fusobacteriota); 5 of 46 orthologous groups present.

- Cas2, CRISPR/Cas system-associated endoribonuclease Cas2 (COG1343): VC03_RS02985 (WP_046328601.1, 90 aa)
- Cas4, CRISPR/Cas system-associated exonuclease Cas4, RecB family (COG1468): VC03_RS02975 (WP_052727674.1, 185 aa)
- Cas1, CRISPR-Cas system-associated integrase Cas1 (COG1518): VC03_RS02980 (WP_046328600.1, 330 aa)
- Csa3, CRISPR-associated protein Csa3, CARF domain (COG3415): VC03_RS00355 (WP_052727635.1, 475 aa)
- Cas12a, CRISPR-Cas system type-V protein Cas12a (COG5931): VC03_RS02695 (WP_046328554.1, 253 aa), VC03_RS02970 (WP_257719628.1, 995 aa)
Not found in this genome: Cas3 (COG1203), Csm5 (COG1332), Cmr4 (COG1336), Csm3 (COG1337), Cas10 (COG1353), Cmr1 (COG1367), Csm2 (COG1421), Csx1 (COG1517), Csm4 (COG1567), Cas6 (COG1583), Cmr6 (COG1604), Cas5 (COG1688), Cmr3 (COG1769), Cas7 (COG1857), Cas3 (COG2254), Cmr5 (COG3337), Cas9 (COG3513), Cas7 (COG3649), Csm6 (COG4006), Cas4 (COG4343), Cas6a (COG5551), Cas10d (COG5930), Cas3f (COG5932), Cas5f (COG5933), Cas6e (COG5934), Cas6f (COG5935), Cas7f (COG5936), Cas8a4 (COG5937), Cas8b1 (COG5938), Cas8b2 (COG5939), Cas8b3 (COG5940), Cas8c (COG5941), Cas8e (COG5942), Cas8f (COG5943), Cas8g1 (COG5944), Csb1gr7 (COG5945), Csb5gr5 (COG5946), Csc1gr5 (COG5947), Csc2gr7 (COG5948), Cse2gr11 (COG5949), Csx10gr5 (COG5950)
